A KEGG organism pathway
Organism: Streptococcus gallolyticus UCN34 (Prokaryotes > Bacteria > Bacilli > Streptococcus)
Genes are placed on KEGG's reference pathway by orthology. The organism may not use every step.

## Reactions
* Phylloquinone => Phylloquinol. Phylloquinone + NADH + H+ <=> Phylloquinol + NAD+ (R03816, EC 1.6.5.2). Catalysed by NAD(P)H dehydrogenase (quinone): GALLO_1853.
* Menaquinone => Menaquinol. Menaquinone + H+ + NADH <=> Menaquinol + NAD+ (R02964, EC 1.6.5.2). Catalysed by NAD(P)H dehydrogenase (quinone): GALLO_1853.

Name of this pathway: Ubiquinone and other terpenoid-quinone biosynthesis - Streptococcus gallolyticus UCN34
KEGG pathway sga00130
Class: Metabolism > Metabolism of cofactors and vitamins
